Regulon: Thecc1EG034194 targets
Species: Theobroma cacao
Database: PlantRegMap
Method: promoter scan with the factor's binding motif, no further support

Genes with the motif in their promoter (347):
Thecc1EG031490, Thecc1EG005528, Thecc1EG034074, Thecc1EG031076, Thecc1EG006897, Thecc1EG021684, Thecc1EG034662, Thecc1EG000356, Thecc1EG021413, Thecc1EG031116, Thecc1EG011056, Thecc1EG017539, Thecc1EG002434, Thecc1EG016200, Thecc1EG034629, Thecc1EG029219, Thecc1EG021037, Thecc1EG017327, Thecc1EG036796, Thecc1EG006649, Thecc1EG016932, Thecc1EG021528, Thecc1EG030245, Thecc1EG008510, Thecc1EG010931,
Thecc1EG006540, Thecc1EG034709, Thecc1EG026484, Thecc1EG022070, Thecc1EG014518, Thecc1EG007721, Thecc1EG025313, Thecc1EG011092, Thecc1EG016128, Thecc1EG022617, Thecc1EG038276, Thecc1EG006835, Thecc1EG042505, Thecc1EG005265, Thecc1EG020641, Thecc1EG029594, Thecc1EG028663, Thecc1EG034321, Thecc1EG019691, Thecc1EG034589, Thecc1EG019865, Thecc1EG006831, Thecc1EG000851, Thecc1EG017012, Thecc1EG004398,
Thecc1EG020551, Thecc1EG017398, Thecc1EG037301, Thecc1EG035515, Thecc1EG008013, Thecc1EG000338, Thecc1EG001359, Thecc1EG030592, Thecc1EG015085, Thecc1EG029860, Thecc1EG015916, Thecc1EG005759, Thecc1EG022448, Thecc1EG044534, Thecc1EG041097, Thecc1EG015074, Thecc1EG037947, Thecc1EG030212, Thecc1EG001597, Thecc1EG028421, Thecc1EG034134, Thecc1EG017867, Thecc1EG025873, Thecc1EG042419, Thecc1EG005305,
Thecc1EG031405, Thecc1EG002855, Thecc1EG000290, Thecc1EG046679, Thecc1EG012291, Thecc1EG024983, Thecc1EG029958, Thecc1EG019735, Thecc1EG034721, Thecc1EG030610, Thecc1EG008377, Thecc1EG012226, Thecc1EG015608, Thecc1EG018319, Thecc1EG017195, Thecc1EG042931, Thecc1EG027000, Thecc1EG006456, Thecc1EG043265, Thecc1EG015609, Thecc1EG031415, Thecc1EG026002, Thecc1EG007810, Thecc1EG007376, Thecc1EG040316,
Thecc1EG000110, Thecc1EG015120, Thecc1EG046238, Thecc1EG034664, Thecc1EG042171, Thecc1EG009707, Thecc1EG046999, Thecc1EG006771, Thecc1EG006434, Thecc1EG037220, Thecc1EG025841, Thecc1EG011797, Thecc1EG005879, Thecc1EG006103, Thecc1EG006179, Thecc1EG040454, Thecc1EG029919, Thecc1EG020552, Thecc1EG014764, Thecc1EG040423, Thecc1EG007527, Thecc1EG031923, Thecc1EG019861, Thecc1EG017368, Thecc1EG006928,
Thecc1EG008954, Thecc1EG019719, Thecc1EG041874, Thecc1EG002452, Thecc1EG047049, Thecc1EG019294, Thecc1EG016291, Thecc1EG008858, Thecc1EG019893, Thecc1EG004633, Thecc1EG006806, Thecc1EG042765, Thecc1EG039236, Thecc1EG000111, Thecc1EG002348, Thecc1EG030451, Thecc1EG007057, Thecc1EG035184, Thecc1EG000022, Thecc1EG028524, Thecc1EG001515, Thecc1EG020792, Thecc1EG035352, Thecc1EG046977, Thecc1EG030304,
Thecc1EG017447, Thecc1EG017043, Thecc1EG027149, Thecc1EG021182, Thecc1EG036269, Thecc1EG012329, Thecc1EG030113, Thecc1EG036660, Thecc1EG013642, Thecc1EG030492, Thecc1EG025126, Thecc1EG021355, Thecc1EG014156, Thecc1EG022447, Thecc1EG020299, Thecc1EG019518, Thecc1EG045356, Thecc1EG012028, Thecc1EG006653, Thecc1EG016162, Thecc1EG032663, Thecc1EG001993, Thecc1EG016994, Thecc1EG031681, Thecc1EG037114,
Thecc1EG022005, Thecc1EG004048, Thecc1EG034394, Thecc1EG024635, Thecc1EG021167, Thecc1EG006298, Thecc1EG019762, Thecc1EG022391, Thecc1EG021412, Thecc1EG025251, Thecc1EG024756, Thecc1EG016676, Thecc1EG011679, Thecc1EG031179, Thecc1EG021538, Thecc1EG011965, Thecc1EG045760, Thecc1EG010608, Thecc1EG038450, Thecc1EG007612, Thecc1EG038478, Thecc1EG001795, Thecc1EG005042, Thecc1EG020412, Thecc1EG010088,
Thecc1EG010390, Thecc1EG042204, Thecc1EG005261, Thecc1EG011076, Thecc1EG030256, Thecc1EG003854, Thecc1EG037568, Thecc1EG032142, Thecc1EG026569, Thecc1EG024811, Thecc1EG014361, Thecc1EG036365, Thecc1EG005545, Thecc1EG023890, Thecc1EG037207, Thecc1EG045292, Thecc1EG000575, Thecc1EG005225, Thecc1EG033922, Thecc1EG028262, Thecc1EG025777, Thecc1EG036766, Thecc1EG002289, Thecc1EG022244, Thecc1EG009960,
Thecc1EG007315, Thecc1EG019361, Thecc1EG039163, Thecc1EG013864, Thecc1EG006315, Thecc1EG007403, Thecc1EG016647, Thecc1EG042761, Thecc1EG024484, Thecc1EG042568, Thecc1EG010371, Thecc1EG016603, Thecc1EG004444, Thecc1EG038849, Thecc1EG021838, Thecc1EG020447, Thecc1EG005152, Thecc1EG026503, Thecc1EG005802, Thecc1EG007845, Thecc1EG030873, Thecc1EG026955, Thecc1EG029787, Thecc1EG011709, Thecc1EG037279,
Thecc1EG009498, Thecc1EG007736, Thecc1EG015425, Thecc1EG030377, Thecc1EG004396, Thecc1EG030977, Thecc1EG001161, Thecc1EG001530, Thecc1EG026265, Thecc1EG043659, Thecc1EG007600, Thecc1EG014750, Thecc1EG000309, Thecc1EG034351, Thecc1EG030406, Thecc1EG039637, Thecc1EG019878, Thecc1EG029499, Thecc1EG016111, Thecc1EG025026, Thecc1EG031013, Thecc1EG005597, Thecc1EG030872, Thecc1EG001291, Thecc1EG012174,
Thecc1EG011698, Thecc1EG038597, Thecc1EG002326, Thecc1EG036464, Thecc1EG027076, Thecc1EG002274, Thecc1EG029993, Thecc1EG022876, Thecc1EG004002, Thecc1EG004704, Thecc1EG038118, Thecc1EG014701, Thecc1EG040315, Thecc1EG007086, Thecc1EG011624, Thecc1EG007949, Thecc1EG009244, Thecc1EG016236, Thecc1EG010622, Thecc1EG005670, Thecc1EG022966, Thecc1EG046906, Thecc1EG010674, Thecc1EG002965, Thecc1EG004804,
Thecc1EG034615, Thecc1EG019281, Thecc1EG000726, Thecc1EG005110, Thecc1EG025989, Thecc1EG009002, Thecc1EG042248, Thecc1EG026644, Thecc1EG005522, Thecc1EG030403, Thecc1EG041125, Thecc1EG027602, Thecc1EG006846, Thecc1EG005074, Thecc1EG022022, Thecc1EG037755, Thecc1EG001820, Thecc1EG012041, Thecc1EG024152, Thecc1EG008615, Thecc1EG001473, Thecc1EG016409, Thecc1EG029850, Thecc1EG034004, Thecc1EG011905,
Thecc1EG040530, Thecc1EG025250, Thecc1EG037432, Thecc1EG046421, Thecc1EG022061, Thecc1EG033765, Thecc1EG001345, Thecc1EG000932, Thecc1EG029887, Thecc1EG024656, Thecc1EG036575, Thecc1EG045188, Thecc1EG015188, Thecc1EG022601, Thecc1EG026928, Thecc1EG015075, Thecc1EG030223, Thecc1EG000457, Thecc1EG025524, Thecc1EG042597, Thecc1EG022133, Thecc1EG041535
